One carbon pool by folate - Mammaliicoccus lentus
KEGG pathway mlen00670
Organism: Mammaliicoccus lentus (Prokaryotes > Bacteria > Bacilli > Mammaliicoccus)
Projected from a reference pathway through KEGG orthologs, so not all of it need apply to this organism.
Class: Metabolism > Metabolism of cofactors and vitamins

C1-unit interconversion, prokaryotes (module M00140, complete in this genome):
(1) Tetrahydrofolate <=> 5,10-Methylenetetrahydrofolate. 5,10-Methylenetetrahydrofolate + Glycine + H2O <=> Tetrahydrofolate + L-Serine (R00945, EC 2.1.2.1). Catalysed by glycine hydroxymethyltransferase: H3V22_05530.
(2) 5,10-Methylenetetrahydrofolate <=> 5,10-Methenyltetrahydrofolate. 5,10-Methylenetetrahydrofolate + NADP+ <=> 5,10-Methenyltetrahydrofolate + NADPH (R01220, EC 1.5.1.5). Catalysed by methylenetetrahydrofolate dehydrogenase (NADP+) / methenyltetrahydrofolate cyclohydrolase: folD (H3V22_13720).
(3) 5,10-Methenyltetrahydrofolate <=> 10-Formyltetrahydrofolate. 5,10-Methenyltetrahydrofolate + H2O <=> 10-Formyltetrahydrofolate + H+ (R01655, EC 3.5.4.9). Catalysed by methylenetetrahydrofolate dehydrogenase (NADP+) / methenyltetrahydrofolate cyclohydrolase: folD.
(4) 10-Formyltetrahydrofolate <=> Tetrahydrofolate. Tetrahydrofolate + Formate + ATP <=> ADP + Orthophosphate + 10-Formyltetrahydrofolate (R00943, EC 6.3.4.3). Catalysed by formate--tetrahydrofolate ligase: H3V22_03725.

Betaine biosynthesis, choline => betaine (module M00555, complete in this genome):
(1) Choline => Betaine aldehyde. Choline + Acceptor <=> Betaine aldehyde + Reduced acceptor (R01025, EC 1.1.99.1). Catalysed by choline dehydrogenase: betA (H3V22_07795).
(2) Betaine aldehyde => Betaine. Betaine aldehyde + NAD+ + H2O <=> Betaine + NADH + 2 H+ (R02565, EC 1.2.1.8). Catalysed by betaine-aldehyde dehydrogenase: betB (H3V22_07800), H3V22_08620. Alternatively: Betaine aldehyde + NADP+ + H2O <=> Betaine + NADPH + 2 H+ (R02566, EC 1.2.1.8). Catalysed by betaine-aldehyde dehydrogenase: betB, H3V22_08620.

Further reactions:
  L-Methionine => S-Adenosyl-L-methionine. Orthophosphate + Diphosphate + S-Adenosyl-L-methionine <=> ATP + L-Methionine + H2O (R00177, EC 2.5.1.6). Catalysed by S-adenosylmethionine synthetase: H3V22_04065.
  5-Methyltetrahydrofolate <=> Tetrahydrofolate. 5-Methyltetrahydrofolate + L-Homocysteine <=> Tetrahydrofolate + L-Methionine (R00946, EC 2.1.1.13). Catalysed by methionine synthase / methylenetetrahydrofolate reductase (NADH): H3V22_09470.
  Tetrahydrofolate <=> 5,10-Methylenetetrahydrofolate. [Protein]-S8-aminomethyldihydrolipoyllysine + Tetrahydrofolate <=> Dihydrolipoylprotein + 5,10-Methylenetetrahydrofolate + Ammonia (R04125, EC 2.1.2.10). Catalysed by glycine cleavage system T protein (aminomethyltransferase): gcvT (H3V22_02670).
  5,10-Methylenetetrahydrofolate <=> Dihydrofolate. dUMP + 5,10-Methylenetetrahydrofolate <=> Dihydrofolate + dTMP (R02101, EC 2.1.1.45). Catalysed by thymidylate synthase: H3V22_02125.
  Dihydrofolate <=> Tetrahydrofolate. Tetrahydrofolate + NAD+ <=> Dihydrofolate + NADH + H+ (R00936, EC 1.5.1.3). Catalysed by dihydrofolate reductase: H3V22_02120; dihydrofolate reductase (trimethoprim resistance protein): H3V22_01695; dihydrofolate reductase (trimethoprim resistance protein): dfrG (H3V22_04770).
  Dihydrofolate <=> Tetrahydrofolate. Tetrahydrofolate + NADP+ <=> Dihydrofolate + NADPH + H+ (R00939, EC 1.5.1.3). Catalysed by dihydrofolate reductase: H3V22_02120; dihydrofolate reductase (trimethoprim resistance protein): H3V22_01695; dihydrofolate reductase (trimethoprim resistance protein): dfrG.
  5,10-Methylenetetrahydrofolate <=> Tetrahydrofolate. 5,10-Methylenetetrahydrofolate + dUMP + NADPH + H+ <=> Tetrahydrofolate + dTMP + NADP+ (R06613, EC 2.1.1.148). Catalysed by thymidylate synthase (FAD): thyX (H3V22_01690).
  5,10-Methylenetetrahydrofolate => 5-Methyltetrahydrofolate. 5-Methyltetrahydrofolate + NAD+ <=> 5,10-Methylenetetrahydrofolate + NADH + H+ (R07168, EC 1.5.1.54). Catalysed by methionine synthase / methylenetetrahydrofolate reductase (NADH): H3V22_09470.
  5,10-Methenyltetrahydrofolate => Folinic acid. Folinic acid <=> 5,10-Methenyltetrahydrofolate + H2O (R02300, EC 2.1.2.10). Catalysed by glycine cleavage system T protein (aminomethyltransferase): gcvT.
  Folinic acid => 5,10-Methenyltetrahydrofolate. ATP + Folinic acid + H+ <=> ADP + Orthophosphate + 5,10-Methenyltetrahydrofolate (R02301, EC 6.3.3.2). Catalysed by 5-formyltetrahydrofolate cyclo-ligase: H3V22_02755.
  5,10-Methenyltetrahydrofolate => Tetrahydrofolate. 5'-Phosphoribosylglycinamide + 5,10-Methenyltetrahydrofolate + H2O <=> 5'-Phosphoribosyl-N-formylglycinamide + Tetrahydrofolate (R04326, EC 2.1.2.2). Catalysed by phosphoribosylglycinamide formyltransferase 1: purN (H3V22_13765).
  10-Formyltetrahydrofolate => Tetrahydrofolate. 10-Formyltetrahydrofolate + H2O <=> Formate + Tetrahydrofolate (R00944, EC 3.5.1.10). Catalysed by formyltetrahydrofolate deformylase: purU (H3V22_06525).
  10-Formyltetrahydrofolate <=> Tetrahydrofolate. 10-Formyltetrahydrofolate + 5'-Phosphoribosylglycinamide <=> Tetrahydrofolate + 5'-Phosphoribosyl-N-formylglycinamide (R04325, EC 2.1.2.2). Catalysed by phosphoribosylglycinamide formyltransferase 1: purN.
  10-Formyltetrahydrofolate <=> Tetrahydrofolate. 10-Formyltetrahydrofolate + 1-(5'-Phosphoribosyl)-5-amino-4-imidazolecarboxamide <=> Tetrahydrofolate + 1-(5'-Phosphoribosyl)-5-formamido-4-imidazolecarboxamide (R04560, EC 2.1.2.3). Catalysed by phosphoribosylaminoimidazolecarboxamide formyltransferase / IMP cyclohydrolase: purH (H3V22_13770).
  Folate => Tetrahydrofolate. Tetrahydrofolate + 2 NAD+ <=> Folate + 2 NADH + 2 H+ (R00937, EC 1.5.1.3). Catalysed by dihydrofolate reductase: H3V22_02120; dihydrofolate reductase (trimethoprim resistance protein): H3V22_01695; dihydrofolate reductase (trimethoprim resistance protein): dfrG.
  Folate => Tetrahydrofolate. Tetrahydrofolate + 2 NADP+ <=> Folate + 2 NADPH + 2 H+ (R00940, EC 1.5.1.3). Catalysed by dihydrofolate reductase: H3V22_02120; dihydrofolate reductase (trimethoprim resistance protein): H3V22_01695; dihydrofolate reductase (trimethoprim resistance protein): dfrG.
  Folate <=> Dihydrofolate. Dihydrofolate + NAD+ <=> Folate + NADH + H+ (R02235, EC 1.5.1.3). Catalysed by dihydrofolate reductase: H3V22_02120; dihydrofolate reductase (trimethoprim resistance protein): H3V22_01695; dihydrofolate reductase (trimethoprim resistance protein): dfrG.
  Folate <=> Dihydrofolate. Dihydrofolate + NADP+ <=> Folate + NADPH + H+ (R02236, EC 1.5.1.3). Catalysed by dihydrofolate reductase: H3V22_02120; dihydrofolate reductase (trimethoprim resistance protein): H3V22_01695; dihydrofolate reductase (trimethoprim resistance protein): dfrG.

Other genes on the map:
  gcvPA (H3V22_02665): aminomethyl-transferring glycine dehydrogenase subunit GcvPA [K00282; EC 1.4.4.2]
  gcvPB (H3V22_02660): aminomethyl-transferring glycine dehydrogenase subunit GcvPB [K00283; EC 1.4.4.2]
  lpdA (H3V22_02550): dihydrolipoyl dehydrogenase [K00382; EC 1.8.1.4]
  lpdA (H3V22_13905): dihydrolipoyl dehydrogenase [K00382; EC 1.8.1.4]
  gcvH (H3V22_12790): glycine cleavage system protein GcvH [K02437]

Modules complete in this genome:
  C1-unit interconversion, prokaryotes (M00140)
  Betaine biosynthesis, choline => betaine (M00555)
  Glycine cleavage system (M00621)
